Lipopolysaccharide biosynthesis in Thalassospira mesophila

Class: Bacterial outer membrane biogenesis. Proteins placed by automatic annotation (unreviewed entries).

Member: 3-deoxy-8-phosphooctulonate synthase (EC 2.5.1.55). Genes: kdsA (TMES_13135, A0A1Y2KYY2)
  D-arabinose 5-phosphate + phosphoenolpyruvate + H2O = 3-deoxy-alpha-D-manno-2-octulosonate-8-phosphate + phosphate [RHEA:14053]
